# 676729582 targets

Organism: Sisymbrium irio
Source: PlantRegMap
Method: promoter scan with the factor's binding motif, no further support

Genes with the motif in their promoter (239):
676715758, 676717048, 676704126, 676728396, 676766674, 676697404, 676788358, 676794990, 676775462, 676761164, 676703352, 676755534, 676744930, 676756660, 676747658, 676778820, 676757502, 676785330, 676776750, 676784230, 676745708, 676759108, 676752960, 676778336, 676735472,
676738076, 676726756, 676717556, 676777478, 676792298, 676697592, 676766238, 676755730, 676716060, 676706626, 676717290, 676726744, 676707940, 676726750, 676720000, 676751362, 676787718, 676728964, 676710522, 676715800, 676716812, 676783816, 676718118, 676750550, 676769840,
676779128, 676783842, 676772670, 676719126, 676778568, 676787726, 676745098, 676745282, 676707836, 676703118, 676767702, 676751368, 676754034, 676712216, 676738126, 676755766, 676793116, 676717606, 676780528, 676701550, 676725990, 676722284, 676715050, 676794528, 676764430,
676704960, 676764230, 676707938, 676744332, 676782736, 676788034, 676787472, 676752848, 676776208, 676755966, 676705138, 676706346, 676722478, 676738774, 676784350, 676717578, 676704524, 676739388, 676742460, 676791918, 676702458, 676703442, 676743136, 676748830, 676766968,
676734206, 676778740, 676697106, 676784904, 676727220, 676720632, 676782166, 676791594, 676734054, 676782012, 676784808, 676775090, 676704304, 676784322, 676707614, 676794620, 676749856, 676776730, 676783834, 676739426, 676717104, 676708602, 676746482, 676734962, 676787034,
676767940, 676701402, 676743262, 676793674, 676761812, 676744334, 676701488, 676712450, 676743794, 676750312, 676735360, 676793564, 676770986, 676714214, 676765144, 676701878, 676765256, 676744040, 676700390, 676763956, 676778100, 676763220, 676717996, 676753912, 676768506,
676793826, 676788476, 676706904, 676714008, 676742398, 676703576, 676728728, 676708040, 676766670, 676746472, 676707352, 676790652, 676707010, 676725146, 676787032, 676709434, 676707562, 676725168, 676775408, 676703068, 676721964, 676727492, 676747570, 676709084, 676726258,
676725522, 676700632, 676751618, 676721438, 676777872, 676771298, 676753964, 676712214, 676788436, 676765800, 676782432, 676707992, 676720488, 676760268, 676713356, 676793824, 676736660, 676707978, 676783808, 676784166, 676706056, 676734266, 676699102, 676785850, 676717200,
676700336, 676792892, 676737972, 676764734, 676740752, 676702228, 676757078, 676757730, 676710184, 676715198, 676788644, 676771024, 676704984, 676722762, 676710834, 676768992, 676707218, 676773674, 676763314, 676715196, 676771904, 676778570, 676761688, 676724900, 676774050,
676739158, 676784348, 676792868, 676731954, 676744932, 676770056, 676754596, 676773702, 676767536, 676760058, 676755968, 676758618, 676734212, 676707144
